# Ribosome - Carboxydichorda subterranea
KEGG pathway csub03010
Organism: Carboxydichorda subterranea (Prokaryotes > Bacteria > other Bacillota > Carboxydichorda)
Derived from the reference map by orthology, which does not show that the pathway is active here.
Only part of this genome's gene assignments is listed here.
Class: Genetic Information Processing > Translation

Genes:
- rplK (U7230_01455): large subunit ribosomal protein L11 [K02867]
- rplN (U7230_01565): large subunit ribosomal protein L14 [K02874]
- rpmH (U7230_13680): large subunit ribosomal protein L34 [K02914]
- rpmJ (U7230_01640): large subunit ribosomal protein L36 [K02919]
- rplL (U7230_01470): large subunit ribosomal protein L7/L12 [K02935]
- rpsM (U7230_01645): small subunit ribosomal protein S13 [K02952]
- rpsS (U7230_01535): small subunit ribosomal protein S19 [K02965]
